A KEGG organism pathway
Organism: Paraburkholderia acidisoli (Prokaryotes > Bacteria > Betaproteobacteria > Paraburkholderia)
Projected from a reference pathway through KEGG orthologs, so not all of it need apply to this organism.

Genes:
  FAZ98_11895: RNA pyrophosphohydrolase [K08311; EC 3.6.1.-]
  FAZ98_09400: Rne/Rng family ribonuclease [K08300; EC 3.1.26.12]
  FAZ98_05635: phosphopyruvate hydratase [K01689; EC 4.2.1.11]
  pnp (FAZ98_04385): polyribonucleotide nucleotidyltransferase [K00962; EC 2.7.7.8]
  FAZ98_04065: DEAD/DEAH box helicase [K11927; EC 5.6.2.7]
  FAZ98_11400: DEAD/DEAH box helicase [K11927; EC 5.6.2.7]
  FAZ98_29990: DEAD/DEAH box helicase [K11927; EC 5.6.2.7]
  rnr (FAZ98_07940): ribonuclease R [K12573; EC 3.1.13.1]
  recQ (FAZ98_12970): DNA helicase RecQ [K03654; EC 5.6.2.4]
  FAZ98_07410: transcription termination factor Rho [K03628]
  dnaK (FAZ98_02405): molecular chaperone DnaK [K04043]
  groL (FAZ98_02965): chaperonin GroEL [K04077; EC 5.6.1.7]
  hfq (FAZ98_05755): RNA chaperone Hfq [K03666]
  hfq (FAZ98_08045): RNA chaperone Hfq [K03666]
  ppk1 (FAZ98_08985): polyphosphate kinase 1 [K00937; EC 2.7.4.1]
  ppk2 (FAZ98_17920): polyphosphate kinase 2 [K22468; EC 2.7.4.34]
  ppk2 (FAZ98_20145): polyphosphate kinase 2 [K22468; EC 2.7.4.34]
  pcnB (FAZ98_02435): polynucleotide adenylyltransferase PcnB [K00970; EC 2.7.7.19]

This pathway is RNA degradation - Paraburkholderia acidisoli.
KEGG pathway pacs03018
Class: Genetic Information Processing > Folding, sorting and degradation
